Pathway: Acarbose and validamycin biosynthesis - Microcystis ichthyoblabe
KEGG pathway micd00525
Organism: Microcystis ichthyoblabe (Prokaryotes > Bacteria > Cyanobacteriota > Microcystis)
The steps and any description are KEGG's general ones. This genome's genes are matched to them by orthology.
Only part of this genome's gene assignments is listed here.
Class: Metabolism > Biosynthesis of other secondary metabolites

[Reactions]
dTDP-glucose => dTDP-4-oxo-6-deoxy-D-glucose. dTDP-glucose <=> dTDP-4-oxo-6-deoxy-D-glucose + H2O (R06513, EC 4.2.1.46). Catalysed by dTDP-glucose 4,6-dehydratase: rfbB (ACQY1Y_02080).
